MapMan bin: Protein homeostasis > ubiquitin-proteasome system > ubiquitin-fold protein conjugation > ubiquitin conjugation (ubiquitylation) > ubiquitin-ligase E3 activities > RING-domain E3 ligase activities > RING-H2-class ligase activities > CTL-subclass ligase
Species: Physcomitrium patens
Database: MapMan bin assignment (PLAZA 5.0)
Identifier: 19.2.2.1.4.3.3.3
Parent bin: Protein homeostasis > ubiquitin-proteasome system > ubiquitin-fold protein conjugation > ubiquitin conjugation (ubiquitylation) > ubiquitin-ligase E3 activities > RING-domain E3 ligase activities > RING-H2-class ligase activities

Genes assigned to this bin (3):
- LOC112282401 (E3 ubiquitin ligase BIG BROTHER-related)
- LOC112274885 (uncharacterized LOC112274885)
- LOC112295894 (uncharacterized LOC112295894)
